Alpha-ribazole biosynthesis in Chryseobacterium aquifrigidense

Class: Nucleoside biosynthesis. Proteins placed by automatic annotation (unreviewed entries).

Sub-pathway: alpha-ribazole from 5,6-dimethylbenzimidazole
Step 1 of 2: nicotinate-nucleotide--dimethylbenzimidazole phosphoribosyltransferase (EC 2.4.2.21). Genes: FB551_0199 (A0A543EG25)
  5,6-dimethylbenzimidazole + nicotinate beta-D-ribonucleotide = alpha-ribazole 5'-phosphate + nicotinate + H(+) [RHEA:11196]
